L-phenylalanine biosynthesis in Roseobacter ponti

Class: Amino-acid biosynthesis. Proteins placed by automatic annotation (unreviewed entries).

Sub-pathway: phenylpyruvate from prephenate
Step 1 of 1: prephenate dehydratase (EC 4.2.1.51). Genes: G3256_16770 (A0A858T0I1)
  prephenate + H(+) = 3-phenylpyruvate + CO2 + H2O [RHEA:21648]
